Dafachronic acid biosynthesis in Nilaparvata lugens

Class: Steroid hormone biosynthesis. Proteins placed by automatic annotation (unreviewed entries).

Member: cholesterol 7-desaturase (EC 1.14.19.21). Genes: A0A7D5C596
  cholesterol + NADH + O2 + H(+) = 7-dehydrocholesterol + NAD(+) + 2 H2O [RHEA:51644]
  cholesterol + NADPH + O2 + H(+) = 7-dehydrocholesterol + NADP(+) + 2 H2O [RHEA:45024]
